Nicotinate and nicotinamide metabolism - Crassaminicella profunda
KEGG pathway cprf00760
Organism: Crassaminicella profunda (Prokaryotes > Bacteria > Clostridia > Crassaminicella)
Genes are placed on KEGG's reference pathway by orthology. The organism may not use every step.
Class: Metabolism > Metabolism of cofactors and vitamins

## NAD biosynthesis, aspartate => quinolinate => NAD (module M00115, complete in this genome)
1) L-Aspartate => Iminoaspartate. L-Aspartate + Oxygen <=> Iminoaspartate + Hydrogen peroxide (R00481, EC 1.4.3.16). Catalysed by L-aspartate oxidase: nadB (K7H06_18650).
2) Iminoaspartate => Quinolinate. Quinolinate + 2 H2O + Orthophosphate <=> Iminoaspartate + Glycerone phosphate (R04292, EC 2.5.1.72). Catalysed by quinolinate synthase: nadA (K7H06_18655).
3) Quinolinate => Nicotinate D-ribonucleotide. Nicotinate D-ribonucleotide + Diphosphate + CO2 <=> Quinolinate + 5-Phospho-alpha-D-ribose 1-diphosphate (R03348, EC 2.4.2.19). Catalysed by nicotinate-nucleotide pyrophosphorylase (carboxylating): nadC (K7H06_18645).
4) Nicotinate D-ribonucleotide <=> Deamino-NAD+. ATP + Nicotinate D-ribonucleotide <=> Diphosphate + Deamino-NAD+ (R03005, EC 2.7.7.18). Catalysed by nicotinate-nucleotide adenylyltransferase: nadD (K7H06_09245).
5) Deamino-NAD+ => NAD+. ATP + Deamino-NAD+ + Ammonia <=> AMP + Diphosphate + NAD+ (R00189, EC 6.3.1.5). Catalysed by NAD+ synthase: nadE (K7H06_06175).

## Further reactions
Nicotinate D-ribonucleotide <=> Nicotinate. Nicotinate D-ribonucleotide + Diphosphate + ADP + Orthophosphate <=> Nicotinate + 5-Phospho-alpha-D-ribose 1-diphosphate + ATP + H2O + H+ (R01724, EC 6.3.4.21). Catalysed by nicotinate phosphoribosyltransferase: K7H06_06585.
Nicotinate D-ribonucleotide => Nicotinate D-ribonucleoside. Nicotinate D-ribonucleotide + H2O <=> Nicotinate D-ribonucleoside + Orthophosphate (R03346, EC 3.1.3.5). Catalysed by 5'/3'-nucleotidase: surE (K7H06_08175); 5'-nucleotidase / UDP-sugar diphosphatase: K7H06_16155.
Nicotinate D-ribonucleoside <=> Nicotinate. Nicotinate D-ribonucleoside + Orthophosphate <=> Nicotinate + alpha-D-Ribose 1-phosphate + H+ (R02295, EC 2.4.2.1). Catalysed by purine-nucleoside phosphorylase: K7H06_10320; purine-nucleoside phosphorylase: deoD (K7H06_11035).
Nicotinamide D-ribonucleotide <=> NAD+. ATP + Nicotinamide D-ribonucleotide <=> Diphosphate + NAD+ (R00137, EC 2.7.7.18). Catalysed by nicotinate-nucleotide adenylyltransferase: nadD.
NAD+ => NADP+. ATP + NAD+ <=> ADP + NADP+ (R00104, EC 2.7.1.23). Catalysed by NAD+ kinase: K7H06_12255.
NAD+ => Nicotinamide. NAD+ + Histone N6-acetyl-L-lysine + H2O <=> Nicotinamide + Histone-L-lysine + O-Acetyl-ADP-ribose + H+ (R10633, EC 2.3.1.286). Catalysed by NAD-dependent protein deacetylase/lipoamidase: K7H06_00965, K7H06_06060.
NAD+ => Nicotinamide. NAD+ + Protein N6-acetyl-L-lysine + H2O <=> Nicotinamide + Protein lysine + O-Acetyl-ADP-ribose + H+ (R10634, EC 2.3.1.286). Catalysed by NAD-dependent protein deacetylase/lipoamidase: K7H06_00965, K7H06_06060.
Nicotinamide D-ribonucleotide => Nicotinamide-beta-riboside. Nicotinamide D-ribonucleotide + H2O <=> Nicotinamide-beta-riboside + Orthophosphate (R02323, EC 3.1.3.5). Catalysed by 5'/3'-nucleotidase: surE; 5'-nucleotidase / UDP-sugar diphosphatase: K7H06_16155.
Nicotinamide-beta-riboside <=> Nicotinamide. Nicotinamide-beta-riboside + Orthophosphate <=> Nicotinamide + alpha-D-Ribose 1-phosphate (R02294, EC 2.4.2.1). Catalysed by purine-nucleoside phosphorylase: K7H06_10320; purine-nucleoside phosphorylase: deoD.

## Modules complete in this genome
NAD biosynthesis, aspartate => quinolinate => NAD (M00115)
